L-homocysteine biosynthesis in Streptomyces azureus

Class: Amino-acid biosynthesis. Proteins placed by automatic annotation (unreviewed entries).

Sub-pathway: L-homocysteine from S-adenosyl-L-homocysteine
Step 1 of 1: adenosylhomocysteinase (EC 3.13.2.1). Genes: ahcY (SAZU_7283, A0A0K8PWZ2)
  S-adenosyl-L-homocysteine + H2O = L-homocysteine + adenosine [RHEA:21708]
